L-isoleucine biosynthesis in Hoylesella saccharolytica F0055

Class: Amino-acid biosynthesis. Proteins placed by automatic annotation (unreviewed entries).

Sub-pathway: L-isoleucine from 2-oxobutanoate
Step 1 of 4: acetolactate synthase (EC 2.2.1.6). Genes: HMPREF9151_02236 (L1N1G5), HMPREF9151_02235 (L1N1X3)
  2 pyruvate + H(+) = (2S)-2-acetolactate + CO2 [RHEA:25249]
Step 3 of 4: dihydroxy-acid dehydratase (EC 4.2.1.9). Genes: ilvD (HMPREF9151_02233, L1N1U5)
  (2R)-2,3-dihydroxy-3-methylbutanoate = 3-methyl-2-oxobutanoate + H2O [RHEA:24809]
  (2R,3R)-2,3-dihydroxy-3-methylpentanoate = (S)-3-methyl-2-oxopentanoate + H2O [RHEA:27694]
Step 4 of 4: branched-chain-amino-acid transaminase (EC 2.6.1.42). Genes: HMPREF9151_00384 (L1NJD8)
  L-leucine + 2-oxoglutarate = 4-methyl-2-oxopentanoate + L-glutamate [RHEA:18321]
  L-isoleucine + 2-oxoglutarate = (S)-3-methyl-2-oxopentanoate + L-glutamate [RHEA:24801]
  L-valine + 2-oxoglutarate = 3-methyl-2-oxobutanoate + L-glutamate [RHEA:24813]

Not placed at a step:
Other members. Genes: HMPREF9151_02238 (L1N1V0)
